Organism: Orientia chuto str. Dubai. Proteins placed by automatic annotation (unreviewed entries).

Member: D-alanine--D-alanine ligase (EC 6.3.2.4). Genes: ddl (OCHUTO_0421, A0A0F3MM89)
  2 D-alanine + ATP = D-alanyl-D-alanine + ADP + phosphate + H(+) [RHEA:11224]
Member: UDP-N-acetylmuramate dehydrogenase (EC 1.3.1.98). Genes: murB (OCHUTO_0420, A0A0F3ML60)
  UDP-N-acetyl-alpha-D-muramate + NADP(+) = UDP-N-acetyl-3-O-(1-carboxyvinyl)-alpha-D-glucosamine + NADPH + H(+) [RHEA:12248]
Member: UDP-N-acetylmuramoyl-L-alanine--D-glutamate ligase (EC 6.3.2.9). Genes: murD (OCHUTO_0114, A0A0F3MP70)
  UDP-N-acetyl-alpha-D-muramoyl-L-alanine + D-glutamate + ATP = UDP-N-acetyl-alpha-D-muramoyl-L-alanyl-D-glutamate + ADP + phosphate + H(+) [RHEA:16429]
Member: UDP-N-acetylglucosamine 1-carboxyvinyltransferase (EC 2.5.1.7). Genes: murA (OCHUTO_0545, A0A0F3MLE0)
  phosphoenolpyruvate + UDP-N-acetyl-alpha-D-glucosamine = UDP-N-acetyl-3-O-(1-carboxyvinyl)-alpha-D-glucosamine + phosphate [RHEA:18681]
Member: UDP-N-acetylmuramate--L-alanine ligase (EC 6.3.2.8). Genes: murC (OCHUTO_0419, A0A0F3MLL9)
  UDP-N-acetyl-alpha-D-muramate + L-alanine + ATP = UDP-N-acetyl-alpha-D-muramoyl-L-alanine + ADP + phosphate + H(+) [RHEA:23372]
Member: peptidoglycan glycosyltransferase (EC 2.4.99.28). Genes: mrdB (OCHUTO_0449, A0A0F3ML28)
  [GlcNAc-(1->4)-Mur2Ac(oyl-L-Ala-gamma-D-Glu-L-Lys-D-Ala-D-Ala)](n)-di-trans,octa-cis-undecaprenyl diphosphate + beta-D-GlcNAc-(1->4)-Mur2Ac(oyl-L-Ala-gamma-D-Glu-L-Lys-D-Ala-D-Ala)-di-trans,octa-cis-undecaprenyl diphosphate = [GlcNAc-(1->4)-Mur2Ac(oyl-L-Ala-gamma-D-Glu-L-Lys-D-Ala-D-Ala)](n+1)-di-trans,octa-cis-undecaprenyl diphosphate + di-trans,octa-cis-undecaprenyl diphosphate + H(+) [RHEA:23708]
Member: UDP-N-acetylmuramoyl-tripeptide--D-alanyl-D-alanine ligase (EC 6.3.2.10). Genes: murF (OCHUTO_0731, A0A0F3MJ03)
  D-alanyl-D-alanine + UDP-N-acetyl-alpha-D-muramoyl-L-alanyl-gamma-D-glutamyl-meso-2,6-diaminopimelate + ATP = UDP-N-acetyl-alpha-D-muramoyl-L-alanyl-gamma-D-glutamyl-meso-2,6-diaminopimeloyl-D-alanyl-D-alanine + ADP + phosphate + H(+) [RHEA:28374]
Member: phospho-N-acetylmuramoyl-pentapeptide-transferase (EC 2.7.8.13). Genes: mraY (OCHUTO_0730, A0A0F3MJ93)
  UDP-N-acetyl-alpha-D-muramoyl-L-alanyl-gamma-D-glutamyl-meso-2,6-diaminopimeloyl-D-alanyl-D-alanine + di-trans,octa-cis-undecaprenyl phosphate = di-trans,octa-cis-undecaprenyl diphospho-N-acetyl-alpha-D-muramoyl-L-alanyl-D-glutamyl-meso-2,6-diaminopimeloyl-D-alanyl-D-alanine + UMP [RHEA:28386]
Member: undecaprenyldiphospho-muramoylpentapeptide beta-N-acetylglucosaminyltransferase (EC 2.4.1.227). Genes: murG (OCHUTO_0116, A0A0F3MNN4)
  di-trans,octa-cis-undecaprenyl diphospho-N-acetyl-alpha-D-muramoyl-L-alanyl-D-glutamyl-meso-2,6-diaminopimeloyl-D-alanyl-D-alanine + UDP-N-acetyl-alpha-D-glucosamine = di-trans,octa-cis-undecaprenyl diphospho-[N-acetyl-alpha-D-glucosaminyl-(1->4)]-N-acetyl-alpha-D-muramoyl-L-alanyl-D-glutamyl-meso-2,6-diaminopimeloyl-D-alanyl-D-alanine + UDP + H(+) [RHEA:31227]
Other members. Genes: OCHUTO_0733 (A0A0F3MIZ2), OCHUTO_0732 (A0A0F3MJA1), mviN (OCHUTO_0550, A0A0F3MK99)

Pathway: peptidoglycan biosynthesis (cell wall biogenesis) in Orientia chuto str. Dubai.
